Glutathione metabolism in Cutibacterium acnes PA 21 1 L1
Subsystem of AGORA2 Cutibacterium acnes PA 21 1 L1, a genome-scale metabolic model of Cutibacterium acnes PA 21 1 L1, version 2.01. It holds 4 reactions and 4 genes.

- L-cysteinylglycine + H2O → L-cysteine + Glycine in the cytosol. Alanyl Aminopeptidase (Cys-Gly) (EC 3.4.11.1, 3.4.11.2, 3.4.11.23, 3.4.13.-, 3.4.13.18), encoded by (Cutibacterium_acnes_PA_21_1_L1__.RAST.CDS.716 or Cutibacterium_acnes_PA_21_1_L1__.RAST.CDS.1956) or Cutibacterium_acnes_PA_21_1_L1__.RAST.CDS.752 or Cutibacterium_acnes_PA_21_1_L1__.RAST.CDS.2238 or Cutibacterium_acnes_PA_21_1_L1__.RAST.CDS.2238.
- ATP + L-cysteine + L-glutamate → ADP + gamma-L-Glutamyl-L-cysteine + H+ + phosphate in the cytosol. Gamma-Glutamylcysteine Synthetase (EC 6.3.2.2), no gene assigned.
- ATP + gamma-L-Glutamyl-L-cysteine + Glycine → ADP + Reduced glutathione + H+ + phosphate in the cytosol. Glutathione Synthetase (EC 6.3.2.3), no gene assigned.
- L-cysteinylglycine + L-glutamate → Reduced glutathione + H2O in the cytosol. Gamma-glutamyltransferase (EC 2.3.2.2), no gene assigned.

Genes: Cutibacterium_acnes_PA_21_1_L1__.RAST.CDS.716, Cutibacterium_acnes_PA_21_1_L1__.RAST.CDS.1956, Cutibacterium_acnes_PA_21_1_L1__.RAST.CDS.752, Cutibacterium_acnes_PA_21_1_L1__.RAST.CDS.2238